Vesicle trafficking > post-Golgi trafficking > vacuolar protein sorting > storage vacuole sorting receptor (RMR)
Davidia involucrata, MapMan bin assignment (PLAZA 5.0)

Identifier: 22.3.3.2
Parent bin: Vesicle trafficking > post-Golgi trafficking > vacuolar protein sorting

Genes assigned to this bin (3):
- Dinv15071
- Dinv40098
- Dinv40103
